A KEGG organism pathway
Organism: Wolbachia pipientis (Prokaryotes > Bacteria > Alphaproteobacteria > Wolbachia)
The steps and any description are KEGG's general ones. This genome's genes are matched to them by orthology.

Genes:
DEJ70_00120: cysteine desulfurase [K04487; EC 2.8.1.7]
DEJ70_06975: IscS subfamily cysteine desulfurase [K04487; EC 2.8.1.7]
DEJ70_02470: tRNA 2-thiouridine(34) synthase MnmA [K00566; EC 2.8.1.13]

The pathway described above: Sulfur relay system - Wolbachia pipientis
KEGG pathway wpp04122
Class: Genetic Information Processing > Folding, sorting and degradation
